MapMan bin: Coenzyme metabolism > tetrapyrrol biosynthesis > siroheme biosynthesis > sirohydrochlorin ferrochelatase
Species: Setaria italica
Database: MapMan bin assignment (PLAZA 5.0)
Identifier: 7.12.3.2
Parent bin: Coenzyme metabolism > tetrapyrrol biosynthesis > siroheme biosynthesis

Genes assigned to this bin (1):
- Seita.1G134200
